Organism: Stratiformator vulcanicus. Proteins placed by automatic annotation (unreviewed entries).

Sub-pathway: 2-amino-4-hydroxy-6-hydroxymethyl-7,8-dihydropteridine diphosphate from 7,8-dihydroneopterin triphosphate
Step 3 of 4: dihydroneopterin aldolase (EC 4.1.2.25). Genes: folX (Pan189_36960, A0A517R600)
  7,8-dihydroneopterin = 6-hydroxymethyl-7,8-dihydropterin + glycolaldehyde [RHEA:10540]

Not placed at a step:
Other members. Genes: folK_1 (Pan189_36950, A0A517R601), folK_2 (Pan189_43270, A0A517R7S0)

Pathway: tetrahydrofolate biosynthesis (cofactor biosynthesis) in Stratiformator vulcanicus.
